Trehalose biosynthesis in Krasilnikoviella flava

Class: Glycan biosynthesis. Proteins placed by automatic annotation (unreviewed entries).

Member: trehalose-phosphatase (EC 3.1.3.12). Genes: SAMN04324258_0601 (A0A1T5IJH5)
  alpha,alpha-trehalose 6-phosphate + H2O = alpha,alpha-trehalose + phosphate [RHEA:23420]
